Protein lipoylation via endogenous pathway in Neomicrococcus aestuarii

Class: Protein modification. Proteins placed by automatic annotation (unreviewed entries).

Sub-pathway: protein N(6)-(lipoyl)lysine from octanoyl-[acyl-carrier-protein]
Step 1 of 2: lipoyl(octanoyl) transferase (EC 2.3.1.181). Genes: lipB (BHE16_00525, A0A1L2ZK38)
  octanoyl-[ACP] + L-lysyl-[protein] = N(6)-octanoyl-L-lysyl-[protein] + holo-[ACP] + H(+) [RHEA:17665]
Step 2 of 2: lipoyl synthase (EC 2.8.1.8). Genes: lipA (BHE16_00520, A0A1L2ZK93)
  [[Fe-S] cluster scaffold protein carrying a second [4Fe-4S](2+) cluster] + N(6)-octanoyl-L-lysyl-[protein] + 2 oxidized [2Fe-2S]-[ferredoxin] + 2 S-adenosyl-L-methionine + 4 H(+) = [[Fe-S] cluster scaffold protein] + N(6)-[(R)-dihydrolipoyl]-L-lysyl-[protein] + 4 Fe(3+) + 2 hydrogen sulfide + 2 5'-deoxyadenosine + 2 L-methionine + 2 reduced [2Fe-2S]-[ferredoxin] [RHEA:16585]
